A KEGG organism pathway
Organism: Engelhardtia mirabilis (Prokaryotes > Bacteria > Planctomycetota > Engelhardtia)
The steps and any description are KEGG's general ones. This genome's genes are matched to them by orthology.
Only part of this genome's gene assignments is listed here.

[Reaction sequence 1 (genes listed for only part of it)]
Step 1: L-Glutamate => L-Glutamyl-tRNA(Glu). tRNA(Glu) + L-Glutamate + ATP <=> L-Glutamyl-tRNA(Glu) + Diphosphate + AMP (R05578, EC 6.1.1.17). Catalysed by glutamyl-tRNA synthetase: gltX_1 (Pla133_25720), gltX_2 (Pla133_28360).
Step 2: L-Glutamyl-tRNA(Glu) => (S)-4-Amino-5-oxopentanoate. L-Glutamyl-tRNA(Glu) + NADPH + H+ <=> (S)-4-Amino-5-oxopentanoate + tRNA(Glu) + NADP+ (R04109, EC 1.2.1.70). Catalysed by glutamyl-tRNA reductase: hemA (Pla133_51740).
Step 3: (S)-4-Amino-5-oxopentanoate => 5-Aminolevulinate. 5-Aminolevulinate <=> (S)-4-Amino-5-oxopentanoate (R02272, EC 5.4.3.8). Catalysed by glutamate-1-semialdehyde 2,1-aminomutase: hemL (Pla133_51860).
Step 4: 5-Aminolevulinate => Porphobilinogen. 2 5-Aminolevulinate <=> Porphobilinogen + 2 H2O (R00036, EC 4.2.1.24). Catalysed by porphobilinogen synthase: hemB (Pla133_37640).
Step 5: Porphobilinogen => Hydroxymethylbilane. 4 Porphobilinogen + H2O <=> Hydroxymethylbilane + 4 Ammonia (R00084, EC 2.5.1.61). Catalysed by hydroxymethylbilane synthase: hemC (Pla133_51750).
Step 6: Hydroxymethylbilane => Uroporphyrinogen III. Reaction R03165.
Step 7: Uroporphyrinogen III => Coproporphyrinogen III. Uroporphyrinogen III <=> Coproporphyrinogen III + 4 CO2 (R03197, EC 4.1.1.37). Catalysed by uroporphyrinogen decarboxylase: hemE (Pla133_51650).
Step 8: Coproporphyrinogen III => Protoporphyrinogen IX. Coproporphyrinogen III + Oxygen <=> Protoporphyrinogen IX + 2 CO2 + 2 H2O (R03220, EC 1.3.3.3). Catalysed by coproporphyrinogen III oxidase: hemF (Pla133_46330).
Step 9: Protoporphyrinogen IX => Protoporphyrin. Protoporphyrinogen IX + 3 Oxygen <=> Protoporphyrin + 3 Hydrogen peroxide (R03222, EC 1.3.3.4). Catalysed by protoporphyrinogen/coproporphyrinogen III oxidase: hemY (Pla133_51720).
Step 10: Protoporphyrin => Heme. Protoporphyrin + Fe2+ <=> Heme + 2 H+ (R00310, EC 4.98.1.1). Catalysed by protoporphyrin/coproporphyrin ferrochelatase: hemH (Pla133_43180).

[Reaction sequence 2 (genes listed for only part of it)]
Step 1: L-Glutamyl-tRNA(Glu) => (S)-4-Amino-5-oxopentanoate. Reaction R04109 (hemA), as in step 2 of reaction sequence 1.
Step 2: (S)-4-Amino-5-oxopentanoate => 5-Aminolevulinate. Reaction R02272 (hemL), as in step 3 of reaction sequence 1.
Step 3: 5-Aminolevulinate => Porphobilinogen. Reaction R00036 (hemB), as in step 4 of reaction sequence 1.
Step 4: Porphobilinogen => Hydroxymethylbilane. Reaction R00084 (hemC), as in step 5 of reaction sequence 1.
Step 5: Hydroxymethylbilane => Uroporphyrinogen III. Reaction R03165.
Step 6: Uroporphyrinogen III => Coproporphyrinogen III. Reaction R03197 (hemE), as in step 7 of reaction sequence 1.
Step 7: Coproporphyrinogen III => Coproporphyrin III. Coproporphyrinogen III + 3 Oxygen <=> Coproporphyrin III + 3 Hydrogen peroxide (R04178, EC 1.3.3.15). Catalysed by protoporphyrinogen/coproporphyrinogen III oxidase: hemY.
Step 8: Coproporphyrin III => Fe-coproporphyrin III. Fe-coproporphyrin III + 2 H+ <=> Coproporphyrin III + Fe2+ (R11329, EC 4.99.1.9). Catalysed by protoporphyrin/coproporphyrin ferrochelatase: hemH.
Step 9: Fe-coproporphyrin III => Heme. Reaction R11522.

[Further reactions]
* Hydrogenobyrinate a,c diamide => Cob(II)yrinate a,c diamide. Hydrogenobyrinate a,c diamide + Cobalt ion + ATP + H2O <=> Cob(II)yrinate a,c diamide + Orthophosphate + ADP + H+ (R05227, EC 6.6.1.2). Catalysed by cobaltochelatase CobN: cobN (Pla133_21620).
* Adenosyl cobyrinate a,c diamide => Adenosyl cobyrinate hexaamide. Adenosyl cobyrinate a,c diamide + 4 L-Glutamine + 4 ATP + 4 H2O <=> Adenosyl cobyrinate hexaamide + 4 L-Glutamate + 4 Orthophosphate + 4 ADP (R05225, EC 6.3.5.10). Catalysed by adenosylcobyric acid synthase: cobQ (Pla133_02200).
* N1-(5-Phospho-alpha-D-ribosyl)-5,6-dimethylbenzimidazole => alpha-Ribazole. N1-(5-Phospho-alpha-D-ribosyl)-5,6-dimethylbenzimidazole + H2O <=> alpha-Ribazole + Orthophosphate (R04594, EC 3.1.3.73). Catalysed by alpha-ribazole phosphatase: gpgP (Pla133_21000), pspB (Pla133_26340).
* Uroporphyrinogen I => Coproporphyrinogen I. Uroporphyrinogen I <=> Coproporphyrinogen I + 4 CO2 (R04972, EC 4.1.1.37). Catalysed by uroporphyrinogen decarboxylase: hemE.
* Heme => Heme O. Heme + H2O + trans,trans-Farnesyl diphosphate <=> Heme O + Diphosphate (R07411, EC 2.5.1.141). Catalysed by heme o synthase: ctaB1 (Pla133_20110).
* Heme O => Heme A. Heme O + H2O + 2 Acceptor <=> Heme A + 2 Reduced acceptor (R07412, EC 1.17.99.9). Catalysed by heme a synthase: ctaA (Pla133_20100).

The pathway described above: Porphyrin metabolism - Engelhardtia mirabilis
KEGG pathway pbap00860
Class: Metabolism > Metabolism of cofactors and vitamins
